# Alanine, aspartate and glutamate metabolism - Rugamonas sp. DEMB1
KEGG pathway rug00250
Organism: Rugamonas sp. DEMB1 (Prokaryotes > Bacteria > Betaproteobacteria > Rugamonas)
Derived from the reference map by orthology, which does not show that the pathway is active here.
Class: Metabolism > Amino acid metabolism

GABA (gamma-Aminobutyrate) shunt (module M00027, partly present)
Step 1: L-Glutamate => 4-Aminobutanoate. Reaction R00261. No gene is listed for this step.
Step 2: 4-Aminobutanoate <=> Succinate semialdehyde. 4-Aminobutanoate + 2-Oxoglutarate <=> Succinate semialdehyde + L-Glutamate (R01648, EC 2.6.1.19). Catalysed by 4-aminobutyrate aminotransferase / (S)-3-amino-2-methylpropionate transaminase / 5-aminovalerate transaminase: QC826_01325.
Step 3: Succinate semialdehyde => Succinate. Succinate semialdehyde + NAD+ + H2O <=> Succinate + NADH + H+ (R00713, EC 1.2.1.16). Catalysed by succinate-semialdehyde dehydrogenase / glutarate-semialdehyde dehydrogenase: gabD (QC826_01320). Alternatively: Succinate semialdehyde + NADP+ + H2O <=> Succinate + NADPH + H+ (R00714, EC 1.2.1.16, 1.2.1.79). Catalysed by succinate-semialdehyde dehydrogenase / glutarate-semialdehyde dehydrogenase: gabD.

Further reactions
- L-Glutamate <=> Ammonia + 2-Oxoglutarate. L-Glutamate + NAD+ + H2O <=> 2-Oxoglutarate + Ammonia + NADH + H+ (R00243, EC 1.4.1.2, 1.4.1.3). Catalysed by glutamate dehydrogenase (NAD(P)+): QC826_18460; glutamate dehydrogenase: QC826_00365.
- L-Glutamate <=> Ammonia + 2-Oxoglutarate. L-Glutamate + NADP+ + H2O <=> 2-Oxoglutarate + Ammonia + NADPH + H+ (R00248, EC 1.4.1.3). Catalysed by glutamate dehydrogenase (NAD(P)+): QC826_18460.
- L-Glutamate => L-Glutamine. ATP + L-Glutamate + Ammonia <=> ADP + Orthophosphate + L-Glutamine (R00253, EC 6.3.1.2). Catalysed by glutamine synthetase: glnT (QC826_01390), QC826_01395.
- L-Glutamine => Ammonia + L-Glutamate. L-Glutamine + H2O <=> L-Glutamate + Ammonia (R00256, EC 6.3.5.5). Catalysed by carbamoyl-phosphate synthase large subunit: carB (QC826_18190).
- L-Glutamine => Carbamoyl phosphate. 2 ATP + L-Glutamine + HCO3- + H2O <=> 2 ADP + Orthophosphate + L-Glutamate + Carbamoyl phosphate (R00575, EC 6.3.5.5). Catalysed by carbamoyl-phosphate synthase large subunit: carB.
- L-Glutamine => D-Glucosamine 6-phosphate. L-Glutamine + D-Fructose 6-phosphate <=> L-Glutamate + D-Glucosamine 6-phosphate (R00768, EC 2.6.1.16). Catalysed by glutamine---fructose-6-phosphate transaminase (isomerizing): QC826_22235.
- Pyruvate => L-Alanine. L-Alanine + NAD+ + H2O <=> Pyruvate + Ammonia + NADH + H+ (R00396, EC 1.4.1.1). Catalysed by alanine dehydrogenase: ald (QC826_23715).
- L-Aspartate => Oxaloacetate. L-Aspartate + H2O + Oxygen <=> Oxaloacetate + Ammonia + Hydrogen peroxide (R00357, EC 1.4.3.16). Catalysed by L-aspartate oxidase: nadB (QC826_13105).
- L-Asparagine => L-Aspartate. L-Asparagine + H2O <=> L-Aspartate + Ammonia (R00485, EC 3.5.1.1). Catalysed by L-asparaginase: QC826_30525.
- L-Aspartate <=> L-Asparagine. ATP + L-Aspartate + L-Glutamine + H2O <=> AMP + Diphosphate + L-Asparagine + L-Glutamate (R00578, EC 6.3.5.4). Catalysed by asparagine synthase (glutamine-hydrolysing): QC826_13150, QC826_15770, QC826_29500.
- L-Aspartate => N6-(1,2-Dicarboxyethyl)-AMP. GTP + IMP + L-Aspartate <=> GDP + Orthophosphate + N6-(1,2-Dicarboxyethyl)-AMP (R01135, EC 6.3.4.4). Catalysed by adenylosuccinate synthase: QC826_07445.
- L-Aspartate => N-Carbamoyl-L-aspartate. Carbamoyl phosphate + L-Aspartate <=> Orthophosphate + N-Carbamoyl-L-aspartate (R01397, EC 2.1.3.2). Catalysed by aspartate carbamoyltransferase catalytic subunit: QC826_02885.
- L-Aspartate => N-(L-Arginino)succinate. ATP + L-Citrulline + L-Aspartate <=> AMP + Diphosphate + N-(L-Arginino)succinate (R01954, EC 6.3.4.5). Catalysed by argininosuccinate synthase: QC826_20820.
- N-(L-Arginino)succinate => Fumarate. N-(L-Arginino)succinate <=> Fumarate + L-Arginine (R01086, EC 4.3.2.1). Catalysed by argininosuccinate lyase: argH (QC826_02385).

Other genes on the map
- QC826_15635: amidotransferase 1, exosortase
